Phenylalanine metabolism - Sulfitobacter indolifex
KEGG pathway sinl00360
Organism: Sulfitobacter indolifex (Prokaryotes > Bacteria > Alphaproteobacteria > Sulfitobacter)
Projected from a reference pathway through KEGG orthologs, so not all of it need apply to this organism.
Class: Metabolism > Amino acid metabolism

## Phenylacetate degradation, phenylaxetate => acetyl-CoA/succinyl-CoA (module M00878, partly present)
1. Phenylacetic acid => Phenylacetyl-CoA. ATP + Phenylacetic acid + CoA <=> AMP + Diphosphate + Phenylacetyl-CoA (R02539, EC 6.2.1.30). Catalysed by phenylacetate-CoA ligase: paaK (DSM14862_00366).
2. Phenylacetyl-CoA => 2-(1,2-Epoxy-1,2-dihydrophenyl)acetyl-CoA. Phenylacetyl-CoA + Oxygen + NADPH + H+ <=> 2-(1,2-Epoxy-1,2-dihydrophenyl)acetyl-CoA + H2O + NADP+ (R09838, EC 1.14.13.149). Catalysed by ring-1,2-phenylacetyl-CoA epoxidase subunit PaaA: paaA (DSM14862_00191); ring-1,2-phenylacetyl-CoA epoxidase subunit PaaB: paaB (DSM14862_00189); ring-1,2-phenylacetyl-CoA epoxidase subunit PaaC: paaC (DSM14862_00188); ring-1,2-phenylacetyl-CoA epoxidase subunit PaaD: paaD (DSM14862_00187); ring-1,2-phenylacetyl-CoA epoxidase subunit PaaE: paaE (DSM14862_00186).
3. 2-(1,2-Epoxy-1,2-dihydrophenyl)acetyl-CoA <=> 2-Oxepin-2(3H)-ylideneacetyl-CoA (R09837, EC 5.3.3.18). Catalysed by 2-(1,2-epoxy-1,2-dihydrophenyl)acetyl-CoA isomerase: paaG (DSM14862_01746).
4. 2-Oxepin-2(3H)-ylideneacetyl-CoA => 3-Oxo-5,6-dehydrosuberyl-CoA semialdehyde. 2-Oxepin-2(3H)-ylideneacetyl-CoA + H2O <=> 3-Oxo-5,6-dehydrosuberyl-CoA semialdehyde (R09836, EC 3.3.2.12). Catalysed by oxepin-CoA hydrolase / 3-oxo-5,6-dehydrosuberyl-CoA semialdehyde dehydrogenase: paaZ (DSM14862_00185).
5. 3-Oxo-5,6-dehydrosuberyl-CoA semialdehyde => 3-Oxo-5,6-dehydrosuberyl-CoA. 3-Oxo-5,6-dehydrosuberyl-CoA semialdehyde + NADP+ + H2O <=> 3-Oxo-5,6-dehydrosuberyl-CoA + NADPH + H+ (R09820, EC 1.2.1.91). Catalysed by oxepin-CoA hydrolase / 3-oxo-5,6-dehydrosuberyl-CoA semialdehyde dehydrogenase: paaZ.
6. 3-Oxo-5,6-dehydrosuberyl-CoA => 5-Carboxy-2-pentenoyl-CoA. 3-Oxo-5,6-dehydrosuberyl-CoA + CoA <=> 5-Carboxy-2-pentenoyl-CoA + Acetyl-CoA (R09839, EC 2.3.1.223). Catalysed by 2-(1,2-epoxy-1,2-dihydrophenyl)acetyl-CoA isomerase: paaG.
7. 5-Carboxy-2-pentenoyl-CoA => (3S)-3-Hydroxyadipyl-CoA. Reaction R06942. No gene is listed for this step.
8. (3S)-3-Hydroxyadipyl-CoA => 3-Oxoadipyl-CoA. (3S)-3-Hydroxyadipyl-CoA + NAD+ <=> 3-Oxoadipyl-CoA + NADH + H+ (R06941, EC 1.1.1.157). Catalysed by 3-hydroxybutyryl-CoA dehydrogenase: mmgB_1 (DSM14862_02952), mmgB_2 (DSM14862_03965).
9. 3-Oxoadipyl-CoA => Succinyl-CoA. Reaction R00829. No gene is listed for this step.

## Further reactions
trans-Cinnamate => cis-3-(3-Carboxyethenyl)-3,5-cyclohexadiene-1,2-diol. trans-Cinnamate + Oxygen + NADH + H+ <=> cis-3-(3-Carboxyethenyl)-3,5-cyclohexadiene-1,2-diol + NAD+ (R06783, EC 1.14.12.19). Catalysed by 3-phenylpropionate/trans-cinnamate dioxygenase ferredoxin reductase component: fdr (DSM14862_00345).
trans-3-Hydroxycinnamate => trans-2,3-Dihydroxycinnamate. trans-3-Hydroxycinnamate + Oxygen + NADH + H+ <=> trans-2,3-Dihydroxycinnamate + H2O + NAD+ (R06787, EC 1.14.13.127). Catalysed by 3-(3-hydroxy-phenyl)propionate hydroxylase: otcC (DSM14862_02994).
3-(3-Hydroxyphenyl)propanoic acid => 3-(2,3-Dihydroxyphenyl)propanoate. 3-(3-Hydroxyphenyl)propanoic acid + Oxygen + NADH + H+ <=> 3-(2,3-Dihydroxyphenyl)propanoate + H2O + NAD+ (R06786, EC 1.14.13.127). Catalysed by 3-(3-hydroxy-phenyl)propionate hydroxylase: otcC.
Phenylpropanoate => cis-3-(Carboxy-ethyl)-3,5-cyclo-hexadiene-1,2-diol. Phenylpropanoate + Oxygen + NADH + H+ <=> cis-3-(Carboxy-ethyl)-3,5-cyclo-hexadiene-1,2-diol + NAD+ (R06782, EC 1.14.12.19). Catalysed by 3-phenylpropionate/trans-cinnamate dioxygenase ferredoxin reductase component: fdr.
Phenylacetyl-CoA => Phenylacetic acid. Phenylacetyl-CoA + H2O <=> Phenylacetic acid + CoA (R09840, EC 3.1.2.-). Catalysed by acyl-CoA thioesterase: paaI (DSM14862_00367).
Phenylpyruvate <=> L-Phenylalanine. L-Phenylalanine + 2-Oxoglutarate <=> Phenylpyruvate + L-Glutamate (R00694, EC 2.6.1.1, 2.6.1.9). Catalysed by aspartate aminotransferase: DSM14862_00954, aspB (DSM14862_03574); aspartate aminotransferase: tyrB (DSM14862_00333); histidinol-phosphate aminotransferase: hisC_1 (DSM14862_00653), hisC_2 (DSM14862_02228).
D-Phenylalanine => Phenylpyruvate. D-Phenylalanine + H2O + Quinone <=> Phenylpyruvate + Ammonia + Hydroquinone (R01374, EC 1.4.5.1). Catalysed by D-amino-acid dehydrogenase: dadA1_1 (DSM14862_03584).
Phenylpyruvate => 2-Hydroxyphenylacetate. Phenylpyruvate + Oxygen <=> 2-Hydroxyphenylacetate + CO2 (R01372, EC 1.13.11.27). Catalysed by 4-hydroxyphenylpyruvate dioxygenase: hpd (DSM14862_02139).
D-Phenylalanine <=> Phenylpyruvate. D-Phenylalanine + 2-Oxoglutarate <=> Phenylpyruvate + D-Glutamate (R01582, EC 2.6.1.21). Catalysed by D-alanine transaminase: dat (DSM14862_03053).
2-Phenylacetamide => Phenylacetic acid. 2-Phenylacetamide + H2O <=> Phenylacetic acid + Ammonia (R02540, EC 3.5.1.4). Catalysed by amidase: aam (DSM14862_01248).
L-Phenylalanine => Phenethylamine. L-Phenylalanine <=> Phenethylamine + CO2 (R00699, EC 4.1.1.28). Catalysed by aromatic-L-amino-acid/L-tryptophan decarboxylase: ddc_1 (DSM14862_01910), ddc_2 (DSM14862_02721).
Phenethylamine <=> Phenylacetaldehyde. Phenethylamine + Oxygen + H2O <=> Phenylacetaldehyde + Ammonia + Hydrogen peroxide (R02613, EC 1.4.3.21, 1.4.3.4). Catalysed by monoamine oxidase: rebO (DSM14862_03560); primary-amine oxidase: maoA (DSM14862_02085).
